Thiamine biosynthesis in Riemerella anatipestifer RA-CH-1

Genome GCF_000295655.1 (Bacteroidota); 8 of 11 orthologous groups present.

- ThiC, 4-amino-2-methyl-5-hydroxymethylpyrimidine (HMP) synthase ThiC (COG0422; EC 4.1.99.17): B739_RS07845 (WP_014938488.1, 618 aa)
- ThiD, Hydroxymethylpyrimidine/phosphomethylpyrimidine kinase (COG0351; EC 2.7.1.49;EC 2.7.4.7): B739_RS07810 (WP_140222259.1, 267 aa)
- ThiS, Sulfur carrier protein ThiS (COG2104): B739_RS07850 (WP_038694061.1, 67 aa)
- ThiE, Thiamine monophosphate synthase (COG0352; EC 2.5.1.3): B739_RS07540 (WP_014938439.1, 205 aa), B739_RS07830 (WP_014938485.1, 209 aa), B739_RS07840 (WP_014938487.1, 194 aa)
- ThiG, Thiazole synthase ThiGH, ThiG subunit (COG2022; EC 2.8.1.10): B739_RS07825 (WP_014938484.1, 257 aa)
- ThiH, 2-iminoacetate synthase ThiH (COG1060; EC 4.1.99.19): B739_RS07820 (WP_014938483.1, 369 aa)
- ThiL, Thiamine monophosphate kinase (COG0611; EC 2.7.4.16): B739_RS02735 (WP_014937601.1, 350 aa)
- ThiN, Thiamine pyrophosphokinase (COG1564; EC 2.7.6.2): B739_RS00750 (WP_014937244.1, 209 aa)
Not found in this genome: ThiI (COG0301), ThiM (COG2145), ThiR (COG1992)
